Oxidative phosphorylation in Tremella mesenterica

Class: Energy metabolism. Proteins placed by automatic annotation (unreviewed entries).

Other members. Genes: M231_04099 (A0A4Q1BLD4), M231_02644 (A0A4Q1BQ01)
